Heparan sulfate biosynthesis in Asbolus verrucosus

Class: Glycan metabolism. Proteins placed by automatic annotation (unreviewed entries).

Member: protein xylosyltransferase (EC 2.4.2.26). Genes: BDFB_012667 (A0A482WB98), BDFB_002662 (A0A482WDH1)
  L-seryl-[protein] + UDP-alpha-D-xylose = 3-O-(beta-D-xylosyl)-L-seryl-[protein] + UDP + H(+) [RHEA:50192]
Other members. Genes: BDFB_000760 (A0A482VLH1)
